Organism: Emcibacter nanhaiensis. Proteins placed by automatic annotation (unreviewed entries).

Sub-pathway: dimethylallyl diphosphate from (2E)-4-hydroxy-3-methylbutenyl diphosphate
Step 1 of 1: 4-hydroxy-3-methylbut-2-enyl diphosphate reductase (EC 1.17.7.4). Genes: ispH (FIV46_06910, A0A501PP50)
  isopentenyl diphosphate + 2 oxidized [2Fe-2S]-[ferredoxin] + H2O = (2E)-4-hydroxy-3-methylbut-2-enyl diphosphate + 2 reduced [2Fe-2S]-[ferredoxin] + 2 H(+) [RHEA:24488]
  dimethylallyl diphosphate + 2 oxidized [2Fe-2S]-[ferredoxin] + H2O = (2E)-4-hydroxy-3-methylbut-2-enyl diphosphate + 2 reduced [2Fe-2S]-[ferredoxin] + 2 H(+) [RHEA:24825]

Pathway: dimethylallyl diphosphate biosynthesis (isoprenoid biosynthesis) in Emcibacter nanhaiensis.
